Cholesterol biosynthesis in Anas platyrhynchos

Class: Steroid biosynthesis. Proteins placed by automatic annotation (unreviewed entries).

Member: 7-dehydrocholesterol reductase (EC 1.3.1.21). Genes: Anapl_05129 (R0LFB2)
  cholesterol + NADP(+) = 7-dehydrocholesterol + NADPH + H(+) [RHEA:23984]
  7-dehydrodesmosterol + NADPH + H(+) = desmosterol + NADP(+) [RHEA:46740]
